FAD biosynthesis in Chelatococcus caeni

Class: Cofactor biosynthesis. Proteins placed by automatic annotation (unreviewed entries).

Sub-pathway: FAD from FMN
Step 1 of 1: FAD synthase (EC 2.7.7.2); riboflavin kinase (EC 2.7.1.26). Genes: GGR16_000210 (A0A840BR69)
  FMN + ATP + H(+) = FAD + diphosphate [RHEA:17237]
  riboflavin + ATP = FMN + ADP + H(+) [RHEA:14357]
